L-histidine biosynthesis in Pseudoalteromonas porphyrae

Class: Amino-acid biosynthesis. Proteins placed by automatic annotation (unreviewed entries).

Sub-pathway: L-histidine from 5-phospho-alpha-D-ribose 1-diphosphate
Step 1 of 9: ATP phosphoribosyltransferase (EC 2.4.2.17). Genes: hisG (ADS77_12070, A0A0N1EN56)
  1-(5-phospho-beta-D-ribosyl)-ATP + diphosphate = 5-phospho-alpha-D-ribose 1-diphosphate + ATP [RHEA:18473]
Step 3 of 9: phosphoribosyl-AMP cyclohydrolase (EC 3.5.4.19); phosphoribosyl-ATP diphosphatase (EC 3.6.1.31). Genes: hisI (ADS77_12105, A0A0N1MTT2)
  1-(5-phospho-beta-D-ribosyl)-5'-AMP + H2O = 1-(5-phospho-beta-D-ribosyl)-5-[(5-phospho-beta-D-ribosylamino)methylideneamino]imidazole-4-carboxamide [RHEA:20049]
  1-(5-phospho-beta-D-ribosyl)-ATP + H2O = 1-(5-phospho-beta-D-ribosyl)-5'-AMP + diphosphate + H(+) [RHEA:22828]
Step 4 of 9: 1-(5-phosphoribosyl)-5-[(5-phosphoribosylamino)methylideneamino]imidazole-4-carboxamide isomerase (EC 5.3.1.16). Genes: hisA (ADS77_12095, A0A0N0LZ37)
  1-(5-phospho-beta-D-ribosyl)-5-[(5-phospho-beta-D-ribosylamino)methylideneamino]imidazole-4-carboxamide = 5-[(5-phospho-1-deoxy-D-ribulos-1-ylimino)methylamino]-1-(5-phospho-beta-D-ribosyl)imidazole-4-carboxamide [RHEA:15469]
Step 5 of 9: imidazole glycerol-phosphate synthase (EC 4.3.2.10). Genes: hisF (ADS77_12100, A0A0N1EKZ3)
  5-[(5-phospho-1-deoxy-D-ribulos-1-ylimino)methylamino]-1-(5-phospho-beta-D-ribosyl)imidazole-4-carboxamide + L-glutamine = D-erythro-1-(imidazol-4-yl)glycerol 3-phosphate + 5-amino-1-(5-phospho-beta-D-ribosyl)imidazole-4-carboxamide + L-glutamate + H(+) [RHEA:24793]
Step 5 of 9: imidazole glycerol-phosphate synthase (EC 4.3.2.10); glutaminase (EC 3.5.1.2). Genes: hisH (ADS77_12090, A0A0N1EJU4)
  5-[(5-phospho-1-deoxy-D-ribulos-1-ylimino)methylamino]-1-(5-phospho-beta-D-ribosyl)imidazole-4-carboxamide + L-glutamine = D-erythro-1-(imidazol-4-yl)glycerol 3-phosphate + 5-amino-1-(5-phospho-beta-D-ribosyl)imidazole-4-carboxamide + L-glutamate + H(+) [RHEA:24793]
  L-glutamine + H2O = L-glutamate + NH4(+) [RHEA:15889]
Step 7 of 9: histidinol-phosphate transaminase (EC 2.6.1.9). Genes: ADS77_12080 (A0A0N0LZL8)
  L-histidinol phosphate + 2-oxoglutarate = 3-(imidazol-4-yl)-2-oxopropyl phosphate + L-glutamate [RHEA:23744]
Step 9 of 9: histidinol dehydrogenase (EC 1.1.1.23). Genes: hisD (ADS77_12075, A0A0N0LZ36)
  L-histidinol + 2 NAD(+) + H2O = L-histidine + 2 NADH + 3 H(+) [RHEA:20641]
